Organism: Paraburkholderia acidisoli. Proteins placed by automatic annotation (unreviewed entries).

Sub-pathway: 2-oxobutanoate from L-threonine
Step 1 of 1: threonine ammonia-lyase (EC 4.3.1.19). Genes: ilvA (FAZ98_11740, A0A7Z2GJ06), ilvA (FAZ98_29165, A0A7Z2JK30)
  L-threonine = 2-oxobutanoate + NH4(+) [RHEA:22108]

Sub-pathway: L-isoleucine from 2-oxobutanoate
Step 1 of 4: acetolactate synthase (EC 2.2.1.6). Genes: FAZ98_04340 (A0A7Z2GK27), ilvN (FAZ98_04345, A0A7Z2JF18)
  2 pyruvate + H(+) = (2S)-2-acetolactate + CO2 [RHEA:25249]
Step 2 of 4: ketol-acid reductoisomerase (NADP(+)) (EC 1.1.1.86); ketol-acid reductoisomerase [NAD(P)(+)] (EC 1.1.1.383). Genes: ilvC (FAZ98_04350, A0A7Z2GGJ4)
  (2R)-2,3-dihydroxy-3-methylbutanoate + NADP(+) = (2S)-2-acetolactate + NADPH + H(+) [RHEA:22068]
  (2R,3R)-2,3-dihydroxy-3-methylpentanoate + NADP(+) = (S)-2-ethyl-2-hydroxy-3-oxobutanoate + NADPH + H(+) [RHEA:13493]
Step 3 of 4: dihydroxy-acid dehydratase (EC 4.2.1.9). Genes: ilvD (FAZ98_03410, A0A7Z2GG88), ilvD (FAZ98_15320, A0A7Z2GKJ9), ilvD (FAZ98_29590, A0A7Z2JIQ5)
  (2R,3R)-2,3-dihydroxy-3-methylpentanoate = (S)-3-methyl-2-oxopentanoate + H2O [RHEA:27694]
  (2R)-2,3-dihydroxy-3-methylbutanoate = 3-methyl-2-oxobutanoate + H2O [RHEA:24809]
Step 4 of 4: branched-chain-amino-acid transaminase (EC 2.6.1.42). Genes: ilvE (FAZ98_11255, A0A7Z2GIT8)
  L-isoleucine + 2-oxoglutarate = (S)-3-methyl-2-oxopentanoate + L-glutamate [RHEA:24801]
  L-leucine + 2-oxoglutarate = 4-methyl-2-oxopentanoate + L-glutamate [RHEA:18321]
  L-valine + 2-oxoglutarate = 3-methyl-2-oxobutanoate + L-glutamate [RHEA:24813]

Pathway: L-isoleucine biosynthesis (amino-acid biosynthesis) in Paraburkholderia acidisoli.
